PpGpp biosynthesis in Clostridioides difficile 630

Class: Purine metabolism. Proteins placed by automatic annotation (unreviewed entries).

Sub-pathway: ppGpp from GTP
Step 1 of 2: GTP diphosphokinase (EC 2.7.6.5). Genes: relA (CD630_27440, Q183H8)
  GTP + ATP = guanosine 3'-diphosphate 5'-triphosphate + AMP [RHEA:22088]

Not placed at a step:
Other members. Genes: CD630_17080 (Q186R6), CD630_03450 (Q18D82)
